Fanconi anemia pathway - Mandrillus leucophaeus (drill)
KEGG pathway mleu03460
Organism: Mandrillus leucophaeus (drill) (Eukaryotes > Animals > Mammals > Primates)
Genes are placed on KEGG's reference pathway by orthology. The organism may not use every step.
Class: Genetic Information Processing > Replication and repair

[Interactions and regulation (reference wiring, genes placed by orthology)]
The complex of ATRIP + ATR phosphorylates FANCM, FANCA, FANCG and FANCI.
FANCM binds FAAP24 and CENPX/105551416 [APITD1].
FAAP24 binds TELO2.
TELO2 activates ATR.
ATR phosphorylates BRCA1.
The complex of USP1 + WDR48 inhibits FANCL.
The complex of FANCM + FANCG + FANCL + FAAP100 + FANCA + FANCB + UBE2T + CENPX/105551416 [APITD1] + FANCC + FAAP24 + HES1 + FANCE + FANCF ubiquitinates FANCI.
The complex of BLM + RMI1 + TOP3A/TOP3B binds FANCM and RPA1 group (RPA1, RPA2, RPA3, RPA4).
BRIP1 binds the complex of PALB2 + BRCA2.
BRIP1 activates MLH1.
The complex of PALB2 + BRCA2 activates RAD51C.
BRCA2 activates RAD51.
FAN1 activates MLH1.

[Genes]
REV3L (105532444): DNA polymerase zeta [K02350; EC 2.7.7.7]
TOP3A (105536017): DNA topoisomerase III [K03165; EC 5.6.2.1]
TOP3B (105544761): DNA topoisomerase III [K03165; EC 5.6.2.1]
POLH (105544342): DNA polymerase eta [K03509; EC 2.7.7.7]
POLI (105538225): DNA polymerase iota [K03510; EC 2.7.7.7]
POLK (105551317): DNA polymerase kappa [K03511; EC 2.7.7.7]
REV1 (105531640): DNA repair protein REV1 [K03515; EC 2.7.7.-]
RAD51 (105546163): DNA repair protein RAD51 homolog 1 isoform X1 [K04482]
HES1 (105540665): transcription factor HES-1 [K06054]
ATR (105554688): serine/threonine-protein kinase ATR [K06640; EC 2.7.11.1]
RPA1 (105544706): replication factor A1 [K07466]
MLH1 (105541060): DNA mismatch repair protein Mlh1 isoform X1 [K08734]
BRCA2 (105552218): breast cancer type 2 susceptibility protein [K08775]
MUS81 (105528458): crossover junction endonuclease MUS81 [K08991; EC 3.1.22.-]
SLX4 (105541558): LOW QUALITY PROTEIN: structure-specific endonuclease subunit SLX4 [K10484]
BRCA1 (105553071): breast cancer type 1 susceptibility protein [K10605; EC 2.3.2.27]
FANCL (105552206): E3 ubiquitin-protein ligase FANCL isoform X1 [K10606; EC 2.3.2.27]
RPA2 (105540934): replication factor A2 [K10739]
RPA3 (105535593): replication factor A3 [K10740]
RPA4 (105544875): replication factor A4 [K10741]
ERCC4 (105542227): DNA excision repair protein ERCC-4 [K10848; EC 3.1.-.-]
ERCC1 (105535857): DNA excision repair protein ERCC-1 [K10849]
RAD51C (105539078): RAD51-like protein 2 [K10870]
EME2 (105529732): crossover junction endonuclease EME2 [K10883]
FANCA (105533624): fanconi anemia group A protein [K10888]
FANCB (105538073): fanconi anemia group B protein [K10889]
FANCC (105536604): fanconi anemia group C protein [K10890]
FANCE (105544394): fanconi anemia group E protein [K10892]
FANCF (105532983): fanconi anemia group F protein [K10893]
FANCG (105539694): fanconi anemia group G protein [K10894]
FANCI (105544062): fanconi anemia group I protein [K10895]
FANCM (105551084): fanconi anemia group M protein [K10896]
PALB2 (105545143): partner and localizer of BRCA2 [K10897]
FAAP24 (105550346): fanconi anemia-associated protein [K10898]
BLM (105538510): bloom syndrome protein [K10901; EC 5.6.2.4]
ATRIP (105540387): ATR interacting protein [K10905]
RMI1 (105541635): RecQ-mediated genome instability protein 1 [K10990]
FAAP100 (105548972): fanconi anemia core complex 100 kDa subunit [K10993]
TELO2 (105529727): telomere length regulation protein TEL2 homolog [K11137]
105551416: centromere protein S-like [K11511]
USP1 (105545882): ubiquitin carboxyl-terminal hydrolase 1 [K11832; EC 3.4.19.12]
UBE2T (105547102): ubiquitin-conjugating enzyme E2 T isoform X1 [K13960; EC 2.3.2.23]
SLX1A (105541395): structure-specific endonuclease subunit SLX1 [K15078; EC 3.6.1.-]
CENPX (105551717): centromere protein X [K15360]
WDR48 (105553414): WD repeat-containing protein 48 [K15361]
BRIP1 (105539060): fanconi anemia group J protein [K15362; EC 5.6.2.3]
FAN1 (105554210): fanconi-associated nuclease 1 [K15363; EC 3.1.21.-, 3.1.4.1]
105532652: DNA polymerase nu [K16618; EC 2.7.7.7]
